EMBL GEMs Sphingopyxis granuli TFA: Histidine metabolism
Organism: Sphingopyxis granuli TFA
15 reactions and 17 genes.
The model file names no subsystems; reactions are grouped by the subsystem or pathway that their identifiers have in BiGG, VMH, KEGG or MetaCyc, so a group may be only a fragment of its pathway.

reaction | equation | compartment | EC | gene rule | PMID
Allantoate amidinohydrolase  reversible | Allantoate + H2O <-> (-)-Ureidoglycolate + Urea | cytosol | 3.5.3.4 | - | -
Histidinol-phosphatase | H2O + L-Histidinol phosphate -> L-Histidinol + Phosphate | cytosol | 3.1.3.15 | WP_067106177.1 or WP_067183544.1 | -
Histidinol dehydrogenase | H2O + L-Histidinol + 2 NAD+ -> 3 H+ + L-Histidine + 2 NADH | cytosol | 1.1.1.23 | WP_067182546.1 | -
Histidase r | L-Histidine -> Ammonium + Urocanate | cytosol | 4.3.1.3 | WP_067185540.1 | -
Urocanase | H2O + Urocanate -> 4-Imidazolone-5-propanoate | cytosol | 4.2.1.49 | WP_067185537.1 | -
Imidazolonepropionase | H2O + 4-Imidazolone-5-propanoate -> H+ + N-Formimidoyl-L-glutamate | cytosol | 3.5.2.7 | WP_067185542.1 or WP_082737096.1 | -
FORGLUIH | 2 H+ + H2O + N-Formimidoyl-L-glutamate -> Ammonia + N-Formyl-L-glutamate | cytosol | 3.5.3.13 | WP_067185544.1 | -
N-Formyl-L-glutamate amidohydrolase | H2O + N-Formyl-L-glutamate -> Formate + L-Glutamate + 2 H+ | cytosol | 3.5.1.68 | WP_067185539.1 | -
Phosphoribosylpyrophosphate synthetase | ATP + Alpha-D-Ribose 5-phosphate <-> AMP + H+ + 5-Phospho-alpha-D-ribose 1-diphosphate | cytosol | 2.7.6.1 | WP_067180190.1 or WP_082384711.1 | -
ATP phosphoribosyltransferase | ATP + 5-Phospho-alpha-D-ribose 1-diphosphate -> Diphosphate + 1-(5-Phosphoribosyl)-ATP | cytosol | 2.4.2.17 | WP_067186983.1 | -
Phosphoribosyl-ATP pyrophosphatase | H2O + 1-(5-Phosphoribosyl)-ATP -> H+ + Diphosphate + 1-(5-Phosphoribosyl)-AMP | cytosol | 3.6.1.31 | WP_067107332.1 or WP_067183828.1 | -
Phosphoribosyl-AMP cyclohydrolase | H2O + 1-(5-Phosphoribosyl)-AMP -> 1-(5-Phosphoribosyl)-5-[(5-phosphoribosylamino)methylideneamino]imidazole-4-carboxamide | cytosol | 3.5.4.19 | WP_067107332.1 or WP_067183828.1 | -
1-(5-phosphoribosyl)-5-[(5-phosphoribosylamino)methylideneamino)imidazole-4-carboxamide isomerase | 1-(5-Phosphoribosyl)-5-[(5-phosphoribosylamino)methylideneamino]imidazole-4-carboxamide <-> 5-[(5-phospho-1-deoxyribulos-1-ylamino)methylideneamino]-1-(5-phosphoribosyl)imidazole-4-carboxamide | cytosol | 5.3.1.16 | WP_067106083.1 | -
Imidazole-glycerol-3-phosphate synthase | L-Glutamine + 5-[(5-phospho-1-deoxyribulos-1-ylamino)methylideneamino]-1-(5-phosphoribosyl)imidazole-4-carboxamide -> 5-Amino-1-(5-Phospho-D-ribosyl)imidazole-4-carboxamide + D-erythro-1-(Imidazol-4-yl)glycerol 3-phosphate + L-Glutamate + H+ | cytosol | 4.1.3.- | WP_067106085.1 or (WP_067106085.1 and WP_067186077.1) | -
Imidazoleglycerol-phosphate dehydratase | D-erythro-1-(Imidazol-4-yl)glycerol 3-phosphate -> H2O + 3-(Imidazol-4-yl)-2-oxopropyl phosphate | cytosol | 4.2.1.19 | WP_067106177.1 | -

Genes: WP_067186983.1, WP_067185544.1, WP_067185540.1, WP_067182546.1, WP_067106177.1, WP_067183544.1, WP_067106085.1, WP_067186077.1, WP_067185542.1, WP_082737096.1, WP_067185539.1, WP_067107332.1, WP_067183828.1, WP_067106083.1, WP_067180190.1, WP_082384711.1, WP_067185537.1